Organism: Diutina rugosa. Proteins placed by automatic annotation (unreviewed entries).

Member: gluconokinase (EC 2.7.1.12). Genes: DIURU_000305 (A0A642UYN5)
  D-gluconate + ATP = 6-phospho-D-gluconate + ADP + H(+) [RHEA:19433]

Pathway: D-gluconate degradation (carbohydrate acid metabolism) in Diutina rugosa.
